Organism: Marinospirillum celere. Proteins placed by automatic annotation (unreviewed entries).

Member: glycerol-3-phosphate dehydrogenase [NAD(P)(+)] (EC 1.1.1.94); glycerol-3-phosphate dehydrogenase (NAD(+)) (EC 1.1.1.8). Genes: gpsA (SAMN05660443_0357, A0A1I1E6N8)
  sn-glycerol 3-phosphate + NAD(+) = dihydroxyacetone phosphate + NADH + H(+) [RHEA:11092]
  sn-glycerol 3-phosphate + NADP(+) = dihydroxyacetone phosphate + NADPH + H(+) [RHEA:11096]

Pathway: glycerophospholipid metabolism (membrane lipid metabolism) in Marinospirillum celere.
